# Mismatch repair - Pseudomonas lalucatii
KEGG pathway plau03430
Organism: Pseudomonas lalucatii (Prokaryotes > Bacteria > other Gammaproteobacteria > Pseudomonas)
Genes are placed on KEGG's reference pathway by orthology. The organism may not use every step.
Only part of this genome's gene assignments is listed here.
Class: Genetic Information Processing > Replication and repair

DNA mismatch repair (MMR) is a highly conserved biological pathway that plays a key role in maintaining genomic stability. MMR corrects DNA mismatches generated during DNA replication, thereby preventing mutations from becoming permanent in dividing cells. MMR also suppresses homologous recombination and was recently shown to play a role in DNA damage signaling. Defects in MMR are associated with genome-wide instability, predisposition to certain types of cancer including HNPCC, resistance to certain chemotherapeutic agents, and abnormalities in meiosis and sterility in mammalian systems. The Escherichia coli MMR pathway has been extensively studied and is well characterized. In E. coli, the mismatch-activated MutS-MutL-ATP complex licenses MutH to incise the nearest unmethylated GATC sequence. UvrD and an exonuclease generate a gap. This gap is filled by pol III and DNA ligase. The GATC sites are then methylated by Dam. Several human MMR proteins have been identified based on their homology to E. coli MMR proteins. These include human homologs of MutS and MutL. Although E. coli MutS and MutL proteins are homodimers, human MutS and MutL homologs are heterodimers. The role of hemimethylated dGATC sites as a signal for strand discrimination is not conserved from E. coli to human. Human MMR is presumed to be nick-directed in vivo, and is thought to discriminate daughter and template strands using a strand-specific nick.

Genes:
  I0D68_14770: DNA polymerase III subunit chi [K02339; EC 2.7.7.7]
  I0D68_12695: DNA polymerase III subunit delta [K02340; EC 2.7.7.7]
  I0D68_05585: DNA polymerase III subunit epsilon [K02342; EC 2.7.7.7]
  I0D68_09335: 3'-5' exonuclease [K02342; EC 2.7.7.7]
  I0D68_11525: 3'-5' exonuclease [K02342; EC 2.7.7.7]
  I0D68_12870: 3'-5' exonuclease [K02342; EC 2.7.7.7]
  dnaQ (I0D68_19365): (GenBank) DNA polymerase III subunit epsilon [K02342; EC 2.7.7.7]
  I0D68_12520: exodeoxyribonuclease VII small subunit [K03602; EC 3.1.11.6]
